Organism: Panicum hallii
Source: MapMan bin assignment (PLAZA 5.0)

Genes assigned to this bin (1):
- Pahal.5G438900

MapMan bin: DNA damage response > nucleotide excision repair (NER) > transcription-coupled nucleotide excision repair (TC-NER) > DNA repair protein (CSB/ERCC6)
Identifier: 14.6.2.2
Parent bin: DNA damage response > nucleotide excision repair (NER) > transcription-coupled nucleotide excision repair (TC-NER)
